A KEGG organism pathway
Organism: Acinetobacter portensis (Prokaryotes > Bacteria > other Gammaproteobacteria > Acinetobacter)
Projected from a reference pathway through KEGG orthologs, so not all of it need apply to this organism.

## Reactions
  O-1-Alk-1-enyl-2-acyl-sn-glycero-3-phosphoethanolamine => 1-(1-Alkenyl)-sn-glycero-3-phosphoethanolamine. O-1-Alk-1-enyl-2-acyl-sn-glycero-3-phosphoethanolamine + H2O <=> 1-(1-Alkenyl)-sn-glycero-3-phosphoethanolamine + Carboxylate (R07379, EC 3.1.1.4). Catalysed by phospholipase A1/A2: MZO21_06510.
  1-Radyl-2-acyl-sn-glycero-3-phosphocholine => 1-Organyl-2-lyso-sn-glycero-3-phosphocholine. 1-Radyl-2-acyl-sn-glycero-3-phosphocholine + H2O <=> 1-Organyl-2-lyso-sn-glycero-3-phosphocholine + Carboxylate (R07387, EC 3.1.1.4). Catalysed by phospholipase A1/A2: MZO21_06510.

Name of this pathway: Ether lipid metabolism - Acinetobacter portensis
KEGG pathway apot00565
Class: Metabolism > Lipid metabolism
